Organism: Dipodomys ordii. Proteins placed by automatic annotation (unreviewed entries).

Sub-pathway: L-seryl-tRNA(Sec) from L-serine and tRNA(Sec)
Step 1 of 1: serine--tRNA ligase (EC 6.1.1.11). Genes: Sars2 (A0A1S3G106)
  tRNA(Ser) + L-serine + ATP = L-seryl-tRNA(Ser) + AMP + diphosphate + H(+) [RHEA:12292]
  tRNA(Sec) + L-serine + ATP = L-seryl-tRNA(Sec) + AMP + diphosphate + H(+) [RHEA:42580]

Sub-pathway: selenocysteinyl-tRNA(Sec) from L-seryl-tRNA(Sec) (archaeal/eukaryal route)
Step 2 of 2: O-phospho-L-seryl-tRNA(Sec):L-selenocysteinyl-tRNA synthase (EC 2.9.1.2). Genes: Sepsecs (A0A1S3EJV2)
  O-phospho-L-seryl-tRNA(Sec) + selenophosphate + H2O = L-selenocysteinyl-tRNA(Sec) + 2 phosphate [RHEA:25041]

Not placed at a step:
Other members. Genes: Sars (A0A1S3GEL8)

Pathway: selenocysteinyl-tRNA(Sec) biosynthesis (aminoacyl-trna biosynthesis) in Dipodomys ordii.
